Pathway: Glycolysis / Gluconeogenesis - Desulfotomaculum nigrificans
KEGG pathway dca00010
Organism: Desulfotomaculum nigrificans (Prokaryotes > Bacteria > Clostridia > Desulfotomaculum)
Genes are placed on KEGG's reference pathway by orthology. The organism may not use every step.
Only part of this genome's gene assignments is listed here.
Class: Metabolism > Carbohydrate metabolism

Glycolysis (Embden-Meyerhof pathway), glucose => pyruvate (module M00001, complete in this genome):
(1) alpha-D-Glucose => alpha-D-Glucose 6-phosphate. ATP + alpha-D-Glucose <=> ADP + alpha-D-Glucose 6-phosphate (R01786, EC 2.7.1.2). Catalysed by glucokinase: Desca_2521.
(2) alpha-D-Glucose 6-phosphate <=> D-Fructose 6-phosphate (R13199, EC 5.3.1.9). Catalysed by glucose-6-phosphate isomerase: Desca_0449.
(3) D-Fructose 6-phosphate => D-Fructose 1,6-bisphosphate. ATP + D-Fructose 6-phosphate <=> ADP + D-Fructose 1,6-bisphosphate (R00756, EC 2.7.1.11). Catalysed by 6-phosphofructokinase 1: Desca_1697; ATP-dependent phosphofructokinase / diphosphate-dependent phosphofructokinase: Desca_1361.
(4) D-Fructose 1,6-bisphosphate <=> Glycerone phosphate + D-Glyceraldehyde 3-phosphate (R01068, EC 4.1.2.13). Catalysed by fructose-bisphosphate aldolase, class II: Desca_2655.
(5) Glycerone phosphate <=> D-Glyceraldehyde 3-phosphate. D-Glyceraldehyde 3-phosphate <=> Glycerone phosphate (R01015, EC 5.3.1.1). Catalysed by triosephosphate isomerase (TIM): Desca_0127, Desca_2510.
(6) D-Glyceraldehyde 3-phosphate <=> 3-Phospho-D-glyceroyl phosphate. D-Glyceraldehyde 3-phosphate + Orthophosphate + NAD+ <=> 3-Phospho-D-glyceroyl phosphate + NADH + H+ (R01061, EC 1.2.1.12). Catalysed by glyceraldehyde 3-phosphate dehydrogenase (phosphorylating): Desca_0125, Desca_2512.
(7) 3-Phospho-D-glyceroyl phosphate <=> 3-Phospho-D-glycerate. ATP + 3-Phospho-D-glycerate <=> ADP + 3-Phospho-D-glyceroyl phosphate (R01512, EC 2.7.2.3). Catalysed by phosphoglycerate kinase: Desca_0126, Desca_2511.
(8) 3-Phospho-D-glycerate <=> 2-Phospho-D-glycerate. 2-Phospho-D-glycerate <=> 3-Phospho-D-glycerate (R01518, EC 5.4.2.12). Catalysed by 2,3-bisphosphoglycerate-independent phosphoglycerate mutase: Desca_0128, Desca_2509.
(9) 2-Phospho-D-glycerate <=> Phosphoenolpyruvate. 2-Phospho-D-glycerate <=> Phosphoenolpyruvate + H2O (R00658, EC 4.2.1.11). Catalysed by enolase 1/2/3: Desca_0129, Desca_2508.
(10) Phosphoenolpyruvate => Pyruvate. ATP + Pyruvate <=> ADP + Phosphoenolpyruvate (R00200, EC 2.7.1.40). Catalysed by pyruvate kinase: Desca_0123, Desca_1696.

Further reactions:
D-Fructose 1,6-bisphosphate => D-Fructose 6-phosphate. D-Fructose 1,6-bisphosphate + H2O <=> D-Fructose 6-phosphate + Orthophosphate (R00762, EC 3.1.3.11). Catalysed by fructose-1,6-bisphosphatase II: Desca_0840.
Pyruvate <=> Acetyl-CoA. 2 Reduced ferredoxin + Acetyl-CoA + CO2 + 2 H+ <=> 2 Oxidized ferredoxin + Pyruvate + CoA (R01196, EC 1.2.7.11). Catalysed by 2-oxoglutarate/2-oxoacid ferredoxin oxidoreductase subunit alpha: Desca_0033, Desca_1322, Desca_2084; 2-oxoglutarate/2-oxoacid ferredoxin oxidoreductase subunit beta: Desca_0034, Desca_1323, Desca_2083.
[Dihydrolipoyllysine-residue acetyltransferase] S-acetyldihydrolipoyllysine <=> Acetyl-CoA + Enzyme N6-(dihydrolipoyl)lysine. Acetyl-CoA + Enzyme N6-(dihydrolipoyl)lysine <=> CoA + [Dihydrolipoyllysine-residue acetyltransferase] S-acetyldihydrolipoyllysine (R02569, EC 2.3.1.12). Catalysed by pyruvate dehydrogenase E2 component (dihydrolipoyllysine-residue acetyltransferase): Desca_0775.
Enzyme N6-(dihydrolipoyl)lysine <=> Enzyme N6-(lipoyl)lysine. Enzyme N6-(dihydrolipoyl)lysine + NAD+ <=> Enzyme N6-(lipoyl)lysine + NADH + H+ (R07618, EC 1.8.1.4). Catalysed by dihydrolipoyl dehydrogenase: Desca_0146, Desca_0393.
beta-D-Glucose => beta-D-Glucose 6-phosphate. ATP + beta-D-Glucose <=> ADP + beta-D-Glucose 6-phosphate (R01600, EC 2.7.1.2). Catalysed by glucokinase: Desca_2521.
alpha-D-Glucose 6-phosphate <=> beta-D-Glucose 6-phosphate (R02739, EC 5.3.1.9). Catalysed by glucose-6-phosphate isomerase: Desca_0449.
alpha-D-Glucose 6-phosphate <=> beta-D-Fructose 6-phosphate (R02740, EC 5.3.1.9). Catalysed by glucose-6-phosphate isomerase: Desca_0449.
D-Fructose 6-phosphate <=> D-Fructose 1,6-bisphosphate. Diphosphate + D-Fructose 6-phosphate <=> Orthophosphate + D-Fructose 1,6-bisphosphate (R00764, EC 2.7.1.90). Catalysed by ATP-dependent phosphofructokinase / diphosphate-dependent phosphofructokinase: Desca_1361.
Pyruvate <=> Phosphoenolpyruvate. ATP + Pyruvate + Orthophosphate <=> AMP + Phosphoenolpyruvate + Diphosphate (R00206, EC 2.7.9.1). Catalysed by pyruvate, orthophosphate dikinase: Desca_1858.
Acetyl-CoA => Acetate. ATP + Acetate + CoA <=> ADP + Acetyl-CoA + Orthophosphate (R00229, EC 6.2.1.13). Catalysed by acetate---CoA ligase (ADP-forming): Desca_1076.
Acetate => Acetyl-CoA. ATP + Acetate + CoA <=> AMP + Diphosphate + Acetyl-CoA (R00235, EC 6.2.1.1). Catalysed by acetyl-CoA synthetase: Desca_0484.
(S)-Lactate <=> Pyruvate. (S)-Lactate + NAD+ <=> Pyruvate + NADH + H+ (R00703, EC 1.1.1.27). Catalysed by L-lactate dehydrogenase: Desca_0533.
Ethanol <=> Acetaldehyde. Ethanol + NAD+ <=> Acetaldehyde + NADH + H+ (R00754, EC 1.1.1.1). Catalysed by alcohol dehydrogenase: Desca_1671.
D-Glucose 1-phosphate <=> alpha-D-Glucose 6-phosphate (R00959, EC 5.4.2.2). Catalysed by phosphomannomutase / phosphoglucomutase: Desca_2159.

Modules complete in this genome:
Glycolysis, core module involving three-carbon compounds (M00002)
Glycolysis (Embden-Meyerhof pathway), glucose => pyruvate (M00001)
